One subsystem of fwgem Scytosiphon promiscuus MALE, a genome-scale metabolic model of Scytosiphon promiscuus: 4 reactions and 10 genes.

1. 5-Methylthio-5-deoxy-D-ribose-1-phosphate ketol-isomerase
   S-methyl-5-thio-α-D-ribose 1-phosphate <=> S-methyl-5-thio-D-ribulose 1-phosphate  (cytosol)
   Genes: (S_promiscuus_M_contig32_10251_1) or (S_promiscuus_M_contig23_6876_1)

2. S-Methyl-5-thio-D-ribulose-1-phosphate hydro-lyase
   S-methyl-5-thio-D-ribulose 1-phosphate => 5-(methylsulfanyl)-2,3-dioxopentyl 1-phosphate + H2O  (cytosol)
   Genes: S_promiscuus_M_contig7_17178_1

3. 1,2-dihydroxy-5-(methylthio)pent-1-en-3-one:oxygen oxidoreductase
   1,2-dihydroxy-5-(methylsulfanyl)pent-1-en-3-one + dioxygen => H+ + 4-(methylsulfanyl)-2-oxobutanoate + formate  (cytosol)
   Genes: (S_promiscuus_M_contig7_17178_1) or (S_promiscuus_M_contig17_3784_1) or (S_promiscuus_M_contig1_532_1)

4. 2-Oxoglutaramate amidohydrolase
   2-oxoglutaramate + H2O => 2-oxoglutarate + ammonium  (cytosol)
   Genes: (S_promiscuus_M_contig3_9408_1) or (S_promiscuus_M_contig39_11970_1) or (S_promiscuus_M_contig36_11273_1) or (S_promiscuus_M_contig10_1294_1 and S_promiscuus_M_contig14_3095_1)

Subsystem: S-methyl-5-thio-alpha-D-ribose 1-phosphate degradation I